Organism: Puma concolor. Proteins placed by automatic annotation (unreviewed entries).

Sub-pathway: protein N(6)-(lipoyl)lysine from lipoate
Step 2 of 2: lipoyl amidotransferase (EC 2.3.1.200). Genes: LIPT1 (A0A6P6IJ88)
  N(6)-[(R)-lipoyl]-L-lysyl-[glycine-cleavage complex H protein] + L-lysyl-[lipoyl-carrier protein] = L-lysyl-[glycine-cleavage complex H protein] + N(6)-[(R)-lipoyl]-L-lysyl-[lipoyl-carrier protein] [RHEA:16413]
  (R)-lipoyl-5'-AMP + L-lysyl-[lipoyl-carrier protein] = N(6)-[(R)-lipoyl]-L-lysyl-[lipoyl-carrier protein] + AMP + 2 H(+) [RHEA:20473]

Pathway: protein lipoylation via exogenous pathway (protein modification) in Puma concolor.
